# fshb
Organism: Danio rerio

Receptors in cell-cell communication lists:
lhcgr: listed by CellChatDB, ConnectomeDB2025; LHB signalling; secreted signaling; KEGG: mmu04080; inferred from the human pair; PMID 10446903, 12727981, 1922095, 2254302, 26441830
fshr: listed by ConnectomeDB2025; inferred from the human pair; PMID 10395410